Organism: Klebsiella michiganensis KCTC 1686. Proteins placed by automatic annotation (unreviewed entries).

Sub-pathway: UDP-4-deoxy-4-formamido-beta-L-arabinose from UDP-alpha-D-glucuronate
Step 1 of 3: UDP-glucuronic acid oxidase (UDP-4-keto-hexauronic acid decarboxylating) (EC 1.1.1.305); UDP-4-amino-4-deoxy-L-arabinose formyltransferase (EC 2.1.2.13). Genes: arnA (KOX_05070, A0A0H3GZZ2)
  UDP-alpha-D-glucuronate + NAD(+) = UDP-beta-L-threo-pentopyranos-4-ulose + CO2 + NADH [RHEA:24702]
  UDP-4-amino-4-deoxy-beta-L-arabinose + (6R)-10-formyltetrahydrofolate = UDP-4-deoxy-4-formamido-beta-L-arabinose + (6S)-5,6,7,8-tetrahydrofolate + H(+) [RHEA:24706]
Step 2 of 3: UDP-4-amino-4-deoxy-L-arabinose aminotransferase (EC 2.6.1.87). Genes: arnB (KOX_05080, A0A0H3H2W2)
  UDP-4-amino-4-deoxy-beta-L-arabinose + 2-oxoglutarate = UDP-beta-L-threo-pentopyranos-4-ulose + L-glutamate [RHEA:24710]

Pathway: UDP-4-deoxy-4-formamido-beta-L-arabinose biosynthesis (nucleotide-sugar biosynthesis) in Klebsiella michiganensis KCTC 1686.
